Mannose type O-glycan biosynthesis - Kitasatospora camelliae
KEGG pathway kcm00515
Organism: Kitasatospora camelliae (Prokaryotes > Bacteria > Actinomycetota > Kitasatospora)
Derived from the reference map by orthology, which does not show that the pathway is active here.
Only part of this genome's gene assignments is listed here.
Class: Metabolism > Glycan biosynthesis and metabolism

Reactions
* Dolichyl phosphate D-mannose + [Protein]-L-serine => (Man)1 (Ser/Thr)1. Dolichyl phosphate D-mannose + [Protein]-L-serine <=> Dolichyl phosphate + G13027 (R07620, EC 2.4.1.109). Catalysed by dolichyl-phosphate-mannose-protein mannosyltransferase: ABWK59_11000.
